Glycine biosynthesis in Pseudoramibacter porci

Class: Amino-acid biosynthesis. Proteins placed by automatic annotation (unreviewed entries).

Sub-pathway: glycine from L-serine
Step 1 of 1: glycine hydroxymethyltransferase (EC 2.1.2.1). Genes: glyA (FYJ52_04930, A0A7X2NG04)
  (6R)-5,10-methylene-5,6,7,8-tetrahydrofolate + glycine + H2O = (6S)-5,6,7,8-tetrahydrofolate + L-serine [RHEA:15481]
